One subsystem of AGORA2 Megasphaera micronuciformis F0359, a genome-scale metabolic model of Megasphaera micronuciformis F0359, version 2.01: 3 reactions and 3 genes.
Reactions are grouped by the subsystem they have in other AGORA2 strains.

reaction | equation | compartment | EC | gene rule | PMID
6, 7-Dihydropteridine Reductase | 6,7-dihydrobiopterin + H+ + NADH -> NAD+ + 5,6,7,8-tetrahydrobiopterin | cytoplasm | 1.5.1.34 | HMPREF9429_RS08710 | -
GTP Cyclohydrolase I | GTP + H2O -> 7,8-dihydroneopterin 3-triphosphate(4-) + Formate + H+ | cytoplasm | 3.5.4.16 | HMPREF9429_RS05155 or HMPREF9429_RS05660 | -
NADPH:6, 7-Dihydropteridine Oxidoreductase Ec:1.5.1.34 | 6,7-dihydrobiopterin + H+ + NADPH -> NADP+ + 5,6,7,8-tetrahydrobiopterin | cytoplasm | - | HMPREF9429_RS08710 | -

Subsystem: Tetrahydrobiopterin metabolism